Lipid metabolism > fatty acid biosynthesis > endoplasmic reticulum-localized fatty acid elongase (FAE) system > fatty acid elongation complex > condensing enzyme activities > 3-ketoacyl-CoA synthase (KCS)
Tarenaya hassleriana, MapMan bin assignment (PLAZA 5.0)

Identifier: 5.1.6.1.4.1
Parent bin: Lipid metabolism > fatty acid biosynthesis > endoplasmic reticulum-localized fatty acid elongase (FAE) system > fatty acid elongation complex > condensing enzyme activities

Genes assigned to this bin (29):
- THA.LOC104799370
- THA.LOC104800636
- THA.LOC104801106
- THA.LOC104801354
- THA.LOC104802093
- THA.LOC104804449
- THA.LOC104804872
- THA.LOC104805622
- THA.LOC104807315
- THA.LOC104807316
- THA.LOC104809008
- THA.LOC104809023
- THA.LOC104809901
- THA.LOC104809902
- THA.LOC104813833
- THA.LOC104815765
- THA.LOC104815892
- THA.LOC104818918
- THA.LOC104819609
- THA.LOC104819610
- THA.LOC104819612
- THA.LOC104819613
- THA.LOC104821936
- THA.LOC104822171
- THA.LOC104825611
- THA.LOC104826340
- THA.LOC104826534
- THA.LOC104827308
- THA.LOC104827329
